Organism: Juglans regia
Source: PlantRegMap (part 2 of 2)
Method: promoter scan with the factor's binding motif, no further support

Genes with the motif in their promoter, continued:
WALNUT_00014880, WALNUT_00014881, WALNUT_00014903, WALNUT_00014915, WALNUT_00014920, WALNUT_00014944, WALNUT_00014955, WALNUT_00014972, WALNUT_00015009, WALNUT_00015033, WALNUT_00015034, WALNUT_00015045, WALNUT_00015046, WALNUT_00015075, WALNUT_00015076, WALNUT_00015085, WALNUT_00015098, WALNUT_00015111, WALNUT_00015168, WALNUT_00015174, WALNUT_00015201, WALNUT_00015206, WALNUT_00015219, WALNUT_00015248, WALNUT_00015250,
WALNUT_00015261, WALNUT_00015286, WALNUT_00015291, WALNUT_00015292, WALNUT_00015307, WALNUT_00015311, WALNUT_00015324, WALNUT_00015348, WALNUT_00015357, WALNUT_00015367, WALNUT_00015384, WALNUT_00015393, WALNUT_00015401, WALNUT_00015415, WALNUT_00015432, WALNUT_00015488, WALNUT_00015503, WALNUT_00015534, WALNUT_00015537, WALNUT_00015618, WALNUT_00015626, WALNUT_00015647, WALNUT_00015668, WALNUT_00015674, WALNUT_00015694,
WALNUT_00015719, WALNUT_00015722, WALNUT_00015741, WALNUT_00015744, WALNUT_00015754, WALNUT_00015768, WALNUT_00015769, WALNUT_00015779, WALNUT_00015788, WALNUT_00015821, WALNUT_00015843, WALNUT_00015844, WALNUT_00015859, WALNUT_00015885, WALNUT_00015888, WALNUT_00015951, WALNUT_00015954, WALNUT_00015963, WALNUT_00015972, WALNUT_00016021, WALNUT_00016022, WALNUT_00016028, WALNUT_00016030, WALNUT_00016034, WALNUT_00016039,
WALNUT_00016041, WALNUT_00016046, WALNUT_00016107, WALNUT_00016129, WALNUT_00016221, WALNUT_00016233, WALNUT_00016241, WALNUT_00016245, WALNUT_00016254, WALNUT_00016263, WALNUT_00016268, WALNUT_00016283, WALNUT_00016284, WALNUT_00016288, WALNUT_00016316, WALNUT_00016317, WALNUT_00016318, WALNUT_00016320, WALNUT_00016337, WALNUT_00016349, WALNUT_00016353, WALNUT_00016423, WALNUT_00016427, WALNUT_00016434, WALNUT_00016439,
WALNUT_00016441, WALNUT_00016452, WALNUT_00016469, WALNUT_00016478, WALNUT_00016479, WALNUT_00016496, WALNUT_00016497, WALNUT_00016503, WALNUT_00016505, WALNUT_00016529, WALNUT_00016537, WALNUT_00016560, WALNUT_00016572, WALNUT_00016583, WALNUT_00016597, WALNUT_00016618, WALNUT_00016622, WALNUT_00016628, WALNUT_00016655, WALNUT_00016664, WALNUT_00016678, WALNUT_00016688, WALNUT_00016703, WALNUT_00016709, WALNUT_00016711,
WALNUT_00016750, WALNUT_00016755, WALNUT_00016758, WALNUT_00016770, WALNUT_00016781, WALNUT_00016789, WALNUT_00016815, WALNUT_00016823, WALNUT_00016844, WALNUT_00016877, WALNUT_00016883, WALNUT_00016885, WALNUT_00016904, WALNUT_00016911, WALNUT_00016915, WALNUT_00016948, WALNUT_00016950, WALNUT_00016951, WALNUT_00016983, WALNUT_00016989, WALNUT_00016992, WALNUT_00017015, WALNUT_00017035, WALNUT_00017049, WALNUT_00017112,
WALNUT_00017138, WALNUT_00017175, WALNUT_00017218, WALNUT_00017274, WALNUT_00017276, WALNUT_00017277, WALNUT_00017280, WALNUT_00017281, WALNUT_00017289, WALNUT_00017293, WALNUT_00017300, WALNUT_00017352, WALNUT_00017414, WALNUT_00017456, WALNUT_00017468, WALNUT_00017501, WALNUT_00017519, WALNUT_00017524, WALNUT_00017538, WALNUT_00017539, WALNUT_00017598, WALNUT_00017604, WALNUT_00017654, WALNUT_00017670, WALNUT_00017699,
WALNUT_00017700, WALNUT_00017718, WALNUT_00017719, WALNUT_00017724, WALNUT_00017740, WALNUT_00017756, WALNUT_00017775, WALNUT_00017776, WALNUT_00017779, WALNUT_00017819, WALNUT_00017840, WALNUT_00017854, WALNUT_00017869, WALNUT_00017926, WALNUT_00017948, WALNUT_00017971, WALNUT_00017975, WALNUT_00017999, WALNUT_00018004, WALNUT_00018014, WALNUT_00018031, WALNUT_00018037, WALNUT_00018046, WALNUT_00018053, WALNUT_00018081,
WALNUT_00018113, WALNUT_00018126, WALNUT_00018129, WALNUT_00018165, WALNUT_00018166, WALNUT_00018226, WALNUT_00018267, WALNUT_00018307, WALNUT_00018330, WALNUT_00018337, WALNUT_00018338, WALNUT_00018342, WALNUT_00018369, WALNUT_00018370, WALNUT_00018404, WALNUT_00018424, WALNUT_00018448, WALNUT_00018453, WALNUT_00018473, WALNUT_00018496, WALNUT_00018551, WALNUT_00018566, WALNUT_00018599, WALNUT_00018624, WALNUT_00018629,
WALNUT_00018646, WALNUT_00018653, WALNUT_00018663, WALNUT_00018731, WALNUT_00018750, WALNUT_00018753, WALNUT_00018756, WALNUT_00018764, WALNUT_00018774, WALNUT_00018791, WALNUT_00018809, WALNUT_00018822, WALNUT_00018825, WALNUT_00018830, WALNUT_00018839, WALNUT_00018841, WALNUT_00018865, WALNUT_00018867, WALNUT_00018871, WALNUT_00018879, WALNUT_00018923, WALNUT_00018932, WALNUT_00018938, WALNUT_00018950, WALNUT_00018984,
WALNUT_00018998, WALNUT_00019004, WALNUT_00019015, WALNUT_00019021, WALNUT_00019030, WALNUT_00019054, WALNUT_00019059, WALNUT_00019063, WALNUT_00019085, WALNUT_00019097, WALNUT_00019103, WALNUT_00019118, WALNUT_00019124, WALNUT_00019140, WALNUT_00019142, WALNUT_00019150, WALNUT_00019154, WALNUT_00019190, WALNUT_00019191, WALNUT_00019209, WALNUT_00019212, WALNUT_00019223, WALNUT_00019236, WALNUT_00019284, WALNUT_00019287,
WALNUT_00019309, WALNUT_00019327, WALNUT_00019336, WALNUT_00019363, WALNUT_00019376, WALNUT_00019383, WALNUT_00019392, WALNUT_00019422, WALNUT_00019424, WALNUT_00019453, WALNUT_00019454, WALNUT_00019456, WALNUT_00019467, WALNUT_00019470, WALNUT_00019501, WALNUT_00019523, WALNUT_00019564, WALNUT_00019571, WALNUT_00019588, WALNUT_00019595, WALNUT_00019602, WALNUT_00019606, WALNUT_00019612, WALNUT_00019637, WALNUT_00019664,
WALNUT_00019678, WALNUT_00019683, WALNUT_00019688, WALNUT_00019691, WALNUT_00019734, WALNUT_00019781, WALNUT_00019782, WALNUT_00019800, WALNUT_00019817, WALNUT_00019826, WALNUT_00019841, WALNUT_00019850, WALNUT_00019874, WALNUT_00019880, WALNUT_00019892, WALNUT_00019905, WALNUT_00019922, WALNUT_00019940, WALNUT_00019946, WALNUT_00019951, WALNUT_00019961, WALNUT_00019976, WALNUT_00019996, WALNUT_00020001, WALNUT_00020002,
WALNUT_00020004, WALNUT_00020052, WALNUT_00020075, WALNUT_00020078, WALNUT_00020080, WALNUT_00020105, WALNUT_00020110, WALNUT_00020117, WALNUT_00020156, WALNUT_00020170, WALNUT_00020181, WALNUT_00020189, WALNUT_00020198, WALNUT_00020200, WALNUT_00020204, WALNUT_00020225, WALNUT_00020226, WALNUT_00020252, WALNUT_00020260, WALNUT_00020263, WALNUT_00020269, WALNUT_00020270, WALNUT_00020304, WALNUT_00020307, WALNUT_00020309,
WALNUT_00020354, WALNUT_00020356, WALNUT_00020359, WALNUT_00020363, WALNUT_00020400, WALNUT_00020414, WALNUT_00020457, WALNUT_00020462, WALNUT_00020478, WALNUT_00020481, WALNUT_00020505, WALNUT_00020543, WALNUT_00020564, WALNUT_00020611, WALNUT_00020642, WALNUT_00020665, WALNUT_00020691, WALNUT_00020697, WALNUT_00020716, WALNUT_00020732, WALNUT_00020742, WALNUT_00020743, WALNUT_00020756, WALNUT_00020757, WALNUT_00020830,
WALNUT_00020836, WALNUT_00020855, WALNUT_00020862, WALNUT_00020871, WALNUT_00020875, WALNUT_00020881, WALNUT_00020905, WALNUT_00020930, WALNUT_00020945, WALNUT_00020950, WALNUT_00020960, WALNUT_00020974, WALNUT_00021023, WALNUT_00021039, WALNUT_00021059, WALNUT_00021094, WALNUT_00021131, WALNUT_00021137, WALNUT_00021138, WALNUT_00021159, WALNUT_00021183, WALNUT_00021203, WALNUT_00021204, WALNUT_00021224, WALNUT_00021232,
WALNUT_00021269, WALNUT_00021276, WALNUT_00021428, WALNUT_00021433, WALNUT_00021436, WALNUT_00021445, WALNUT_00021458, WALNUT_00021477, WALNUT_00021493, WALNUT_00021494, WALNUT_00021504, WALNUT_00021505, WALNUT_00021516, WALNUT_00021538, WALNUT_00021557, WALNUT_00021571, WALNUT_00021574, WALNUT_00021584, WALNUT_00021619, WALNUT_00021629, WALNUT_00021714, WALNUT_00021747, WALNUT_00021762, WALNUT_00021779, WALNUT_00021806,
WALNUT_00021812, WALNUT_00021833, WALNUT_00021847, WALNUT_00021866, WALNUT_00021899, WALNUT_00021901, WALNUT_00021923, WALNUT_00021971, WALNUT_00021993, WALNUT_00021997, WALNUT_00022013, WALNUT_00022030, WALNUT_00022034, WALNUT_00022063, WALNUT_00022070, WALNUT_00022085, WALNUT_00022086, WALNUT_00022143, WALNUT_00022161, WALNUT_00022216, WALNUT_00022235, WALNUT_00022261, WALNUT_00022270, WALNUT_00022276, WALNUT_00022296,
WALNUT_00022300, WALNUT_00022343, WALNUT_00022372, WALNUT_00022382, WALNUT_00022386, WALNUT_00022392, WALNUT_00022446, WALNUT_00022455, WALNUT_00022460, WALNUT_00022469, WALNUT_00022533, WALNUT_00022569, WALNUT_00022570, WALNUT_00022598, WALNUT_00022603, WALNUT_00022625, WALNUT_00022647, WALNUT_00022648, WALNUT_00022670, WALNUT_00022681, WALNUT_00022686, WALNUT_00022690, WALNUT_00022695, WALNUT_00022732, WALNUT_00022739,
WALNUT_00022774, WALNUT_00022784, WALNUT_00022793, WALNUT_00022824, WALNUT_00022832, WALNUT_00022843, WALNUT_00022854, WALNUT_00022861, WALNUT_00022867, WALNUT_00022888, WALNUT_00022905, WALNUT_00022915, WALNUT_00022938, WALNUT_00022978, WALNUT_00022990, WALNUT_00023022, WALNUT_00023026, WALNUT_00023068, WALNUT_00023084, WALNUT_00023089, WALNUT_00023096, WALNUT_00023101, WALNUT_00023141, WALNUT_00023158, WALNUT_00023194,
WALNUT_00023208, WALNUT_00023216, WALNUT_00023231, WALNUT_00023260, WALNUT_00023281, WALNUT_00023292, WALNUT_00023295, WALNUT_00023301, WALNUT_00023314, WALNUT_00023335, WALNUT_00023345, WALNUT_00023347, WALNUT_00023386, WALNUT_00023403, WALNUT_00023413, WALNUT_00023428, WALNUT_00023440, WALNUT_00023445, WALNUT_00023471, WALNUT_00023517, WALNUT_00023521, WALNUT_00023523, WALNUT_00023531, WALNUT_00023537, WALNUT_00023578,
WALNUT_00023615, WALNUT_00023626, WALNUT_00023630, WALNUT_00023632, WALNUT_00023639, WALNUT_00023640, WALNUT_00023649, WALNUT_00023657, WALNUT_00023666, WALNUT_00023679, WALNUT_00023700, WALNUT_00023743, WALNUT_00023748, WALNUT_00023754, WALNUT_00023775, WALNUT_00023777, WALNUT_00023785, WALNUT_00023788, WALNUT_00023799, WALNUT_00023803, WALNUT_00023806, WALNUT_00023839, WALNUT_00023853, WALNUT_00023856, WALNUT_00023908,
WALNUT_00023909, WALNUT_00023911, WALNUT_00023938, WALNUT_00023948, WALNUT_00023967, WALNUT_00023974, WALNUT_00023987, WALNUT_00024001, WALNUT_00024031, WALNUT_00024094, WALNUT_00024096, WALNUT_00024109, WALNUT_00024115, WALNUT_00024156, WALNUT_00024164, WALNUT_00024166, WALNUT_00024169, WALNUT_00024171, WALNUT_00024299, WALNUT_00024308, WALNUT_00024337, WALNUT_00024343, WALNUT_00024360, WALNUT_00024370, WALNUT_00024394,
WALNUT_00024409, WALNUT_00024450, WALNUT_00024461, WALNUT_00024476, WALNUT_00024481, WALNUT_00024482, WALNUT_00024485, WALNUT_00024486, WALNUT_00024495, WALNUT_00024500, WALNUT_00024525, WALNUT_00024544, WALNUT_00024568, WALNUT_00024577, WALNUT_00024581, WALNUT_00024598, WALNUT_00024662, WALNUT_00024687, WALNUT_00024742, WALNUT_00024764, WALNUT_00024781, WALNUT_00024784, WALNUT_00024844, WALNUT_00024845, WALNUT_00024851,
WALNUT_00024870, WALNUT_00024980, WALNUT_00025001, WALNUT_00025016, WALNUT_00025040, WALNUT_00025089, WALNUT_00025138, WALNUT_00025150, WALNUT_00025158, WALNUT_00025172, WALNUT_00025190, WALNUT_00025203, WALNUT_00025204, WALNUT_00025209, WALNUT_00025218, WALNUT_00025222, WALNUT_00025236, WALNUT_00025254, WALNUT_00025255, WALNUT_00025256, WALNUT_00025257, WALNUT_00025259, WALNUT_00025336, WALNUT_00025361, WALNUT_00025363,
WALNUT_00025387, WALNUT_00025427, WALNUT_00025441, WALNUT_00025456, WALNUT_00025517, WALNUT_00025530, WALNUT_00025534, WALNUT_00025546, WALNUT_00025573, WALNUT_00025575, WALNUT_00025607, WALNUT_00025610, WALNUT_00025626, WALNUT_00025631, WALNUT_00025633, WALNUT_00025661, WALNUT_00025662, WALNUT_00025702, WALNUT_00025718, WALNUT_00025719, WALNUT_00025726, WALNUT_00025734, WALNUT_00025736, WALNUT_00025738, WALNUT_00025752,
WALNUT_00025756, WALNUT_00025758, WALNUT_00025764, WALNUT_00025776, WALNUT_00025802, WALNUT_00025833, WALNUT_00025852, WALNUT_00025855, WALNUT_00025865, WALNUT_00025869, WALNUT_00025897, WALNUT_00025898, WALNUT_00025900, WALNUT_00025922, WALNUT_00025932, WALNUT_00025950, WALNUT_00025954, WALNUT_00025989, WALNUT_00026011, WALNUT_00026012, WALNUT_00026022, WALNUT_00026044, WALNUT_00026052, WALNUT_00026087, WALNUT_00026090,
WALNUT_00026096, WALNUT_00026097, WALNUT_00026098, WALNUT_00026104, WALNUT_00026108, WALNUT_00026110, WALNUT_00026121, WALNUT_00026159, WALNUT_00026168, WALNUT_00026173, WALNUT_00026180, WALNUT_00026195, WALNUT_00026198, WALNUT_00026211, WALNUT_00026229, WALNUT_00026251, WALNUT_00026286, WALNUT_00026291, WALNUT_00026305, WALNUT_00026336, WALNUT_00026503, WALNUT_00026564, WALNUT_00026565, WALNUT_00026575, WALNUT_00026579,
WALNUT_00026587, WALNUT_00026595, WALNUT_00026596, WALNUT_00026609, WALNUT_00026616, WALNUT_00026653, WALNUT_00026655, WALNUT_00026664, WALNUT_00026686, WALNUT_00026722, WALNUT_00026731, WALNUT_00026732, WALNUT_00026743, WALNUT_00026766, WALNUT_00026773, WALNUT_00026775, WALNUT_00026794, WALNUT_00026804, WALNUT_00026813, WALNUT_00026815, WALNUT_00026821, WALNUT_00026835, WALNUT_00026839, WALNUT_00026859, WALNUT_00026866,
WALNUT_00026908, WALNUT_00026911, WALNUT_00026917, WALNUT_00026969, WALNUT_00026974, WALNUT_00026976, WALNUT_00026992, WALNUT_00027011, WALNUT_00027030, WALNUT_00027040, WALNUT_00027099, WALNUT_00027124, WALNUT_00027127, WALNUT_00027131, WALNUT_00027144, WALNUT_00027147, WALNUT_00027169, WALNUT_00027176, WALNUT_00027183, WALNUT_00027184, WALNUT_00027200, WALNUT_00027201, WALNUT_00027303, WALNUT_00027313, WALNUT_00027336,
WALNUT_00027339, WALNUT_00027351, WALNUT_00027355, WALNUT_00027384, WALNUT_00027385, WALNUT_00027387, WALNUT_00027424, WALNUT_00027437, WALNUT_00027468, WALNUT_00027478, WALNUT_00027518, WALNUT_00027569, WALNUT_00027595, WALNUT_00027596, WALNUT_00027664, WALNUT_00027679, WALNUT_00027680, WALNUT_00027698, WALNUT_00027704, WALNUT_00027705, WALNUT_00027726, WALNUT_00027728, WALNUT_00027750, WALNUT_00027758, WALNUT_00027769,
WALNUT_00027777, WALNUT_00027782, WALNUT_00027819, WALNUT_00027828, WALNUT_00027877, WALNUT_00027897, WALNUT_00027914, WALNUT_00027923, WALNUT_00027936, WALNUT_00027955, WALNUT_00027965, WALNUT_00027982, WALNUT_00028002, WALNUT_00028003, WALNUT_00028015, WALNUT_00028065, WALNUT_00028074, WALNUT_00028166, WALNUT_00028184, WALNUT_00028186, WALNUT_00028193, WALNUT_00028236, WALNUT_00028245, WALNUT_00028300, WALNUT_00028321,
WALNUT_00028325, WALNUT_00028366, WALNUT_00028396, WALNUT_00028410, WALNUT_00028414, WALNUT_00028450, WALNUT_00028452, WALNUT_00028460, WALNUT_00028477, WALNUT_00028494, WALNUT_00028509, WALNUT_00028510, WALNUT_00028516, WALNUT_00028549, WALNUT_00028555, WALNUT_00028564, WALNUT_00028568, WALNUT_00028571, WALNUT_00028610, WALNUT_00028671, WALNUT_00028742, WALNUT_00028756, WALNUT_00028765, WALNUT_00028773, WALNUT_00028817,
WALNUT_00028862, WALNUT_00028874, WALNUT_00028912, WALNUT_00028996, WALNUT_00029013, WALNUT_00029014, WALNUT_00029023, WALNUT_00029043, WALNUT_00029068, WALNUT_00029077, WALNUT_00029078, WALNUT_00029121, WALNUT_00029134, WALNUT_00029155, WALNUT_00029190, WALNUT_00029294, WALNUT_00029336, WALNUT_00029377, WALNUT_00029384, WALNUT_00029391, WALNUT_00029410, WALNUT_00029465, WALNUT_00029473, WALNUT_00029475, WALNUT_00029500,
WALNUT_00029503, WALNUT_00029512, WALNUT_00029543, WALNUT_00029581, WALNUT_00029695, WALNUT_00029705, WALNUT_00029715, WALNUT_00029813, WALNUT_00029835, WALNUT_00029836, WALNUT_00029838, WALNUT_00029847, WALNUT_00029888, WALNUT_00029893, WALNUT_00029908, WALNUT_00029962, WALNUT_00030004, WALNUT_00030040, WALNUT_00030059, WALNUT_00030087, WALNUT_00030091, WALNUT_00030115, WALNUT_00030138, WALNUT_00030162, WALNUT_00030165,
WALNUT_00030167, WALNUT_00030199, WALNUT_00030305, WALNUT_00030343, WALNUT_00030362, WALNUT_00030446, WALNUT_00030454, WALNUT_00030464, WALNUT_00030491, WALNUT_00030496, WALNUT_00030507, WALNUT_00030622, WALNUT_00030640, WALNUT_00030653, WALNUT_00030658, WALNUT_00030677, WALNUT_00030693, WALNUT_00030723, WALNUT_00030747, WALNUT_00030773, WALNUT_00030779, WALNUT_00030797, WALNUT_00030823, WALNUT_00030869, WALNUT_00030872,
WALNUT_00030916, WALNUT_00030935, WALNUT_00030936, WALNUT_00030947, WALNUT_00030970, WALNUT_00030976, WALNUT_00031077, WALNUT_00031139, WALNUT_00031235, WALNUT_00031253, WALNUT_00031299, WALNUT_00031374, WALNUT_00031458, WALNUT_00031464, WALNUT_00031482, WALNUT_00031497, WALNUT_00031507, WALNUT_00031678, WALNUT_00031699, WALNUT_00031740, WALNUT_00031847, WALNUT_00031895, WALNUT_00031930, WALNUT_00031937, WALNUT_00031944,
WALNUT_00031972, WALNUT_00032002, WALNUT_00032003, WALNUT_00032113, WALNUT_00032114, WALNUT_00032124, WALNUT_00032175, WALNUT_00032207, WALNUT_00032237, WALNUT_00032240, WALNUT_00032269, WALNUT_00032276, WALNUT_00032300, WALNUT_00032367

Regulon: WALNUT_00027903 targets
